L-phenylalanine biosynthesis in Clostridium neonatale

Class: Amino-acid biosynthesis. Proteins placed by automatic annotation (unreviewed entries).

Sub-pathway: phenylpyruvate from prephenate
Step 1 of 1: prephenate dehydratase (EC 4.2.1.51); chorismate mutase (EC 5.4.99.5). Genes: CQ394_12165 (A0A2A7MMQ4)
  prephenate + H(+) = 3-phenylpyruvate + CO2 + H2O [RHEA:21648]
  chorismate = prephenate [RHEA:13897]
